Lysine metabolism in Oceanobacillus picturae strain S1
Subsystem of AGORA2 Oceanobacillus picturae strain S1, a genome-scale metabolic model of Oceanobacillus picturae strain S1, version 2.01. It holds 7 reactions and 8 genes.
Reactions are grouped by the subsystem they have in other AGORA2 strains.

1. Lysine biosynthesis AAA pathway 2/AcetylCoA to Lysine
   N2-Acetyl-L-aminoadipyl-delta-phosphate + Nicotinamide adenine dinucleotide phosphate - reduced → N2-Acetyl-L-aminoadipate semialdehyde + Nicotinamide adenine dinucleotide phosphate + hydrogenphosphate  (cytoplasm)
   Genes: g.242144.CDS.859

2. Acetyl-L,L-diaminopimelate aminotransferase, EC 2.6.1.-
   2-Oxoglutarate + N6-Acetyl-LL-2,6-diaminoheptanedioate ⇌ N Acetyl L 2 amino 6 oxopimelate + L-glutamate  (cytoplasm)
   Genes: g.242144.CDS.894

3. N-acetyl-L,L-diaminopimelate deacetylase irreversible
   Water + N6-Acetyl-LL-2,6-diaminoheptanedioate → LL-2,6-Diaminoheptanedioate + Acetate  (cytoplasm)
   Genes: g.242144.CDS.1296 or g.242144.CDS.792

4. diaminopimelate epimerase, EC 5.1.1.7
   LL-2,6-Diaminoheptanedioate ⇌ meso-2,6-Diaminoheptanedioate  (cytoplasm)
   Genes: g.242144.CDS.1063

5. diaminopimelate decarboxylase, EC 4.1.1.20
   meso-2,6-Diaminoheptanedioate + proton → Carbon dioxide + L-lysine  (cytoplasm)
   Genes: g.242144.CDS.411

6. lysine decarboxylase, EC 4.1.1.18
   proton + L-lysine → 1,5-Diaminopentane + Carbon dioxide  (cytoplasm)
   Genes: g.242144.CDS.318 or g.242144.CDS.3458

7. L-2-Amino-6-oxopimelate conversion to 2,3,4,5-Tetrahydrodipicolinate (spontaneous)
   L-2-Amino-6-oxopimelate → Water + proton + 2,3,4,5-Tetrahydrodipicolinate  (cytoplasm)

Genes: g.242144.CDS.859, g.242144.CDS.894, g.242144.CDS.1296, g.242144.CDS.792, g.242144.CDS.411, g.242144.CDS.1063, g.242144.CDS.318, g.242144.CDS.3458